Pathway: ABC transporters - Penaeus monodon (black tiger shrimp)
KEGG pathway pmoo02010
Organism: Penaeus monodon (black tiger shrimp) (Eukaryotes > Animals > other Arthropods > Crustaceans)
Projected from a reference pathway through KEGG orthologs, so not all of it need apply to this organism.
Class: Environmental Information Processing > Membrane transport

Genes:
  119579366: ATP-binding cassette sub-family
  119585077: ATP-binding cassette sub-family
  119574186: ATP-binding cassette sub-family [K05648]
  119574601: mitochondrial potassium channel ATP-binding subunit-like isoform X1 [K05655]
  119572542: ATP-binding cassette sub-family [K05657]
  119595132: ATP-dependent translocase ABCB1-like [K05658; EC 7.6.2.2]
  Hmt-1 (119588615): ATP-binding cassette sub-family [K05661]
  ABCB7 (119575496): ATP-binding cassette sub-family [K05662]
  119585312: canalicular multispecific organic anion transporter 2-like [K05667]
